Organism: Cynara cardunculus var. scolymus

Inferred computationally, by protein orthology, from the curated rice pathway; names of forms and residue numbers follow that pathway's proteins.

Steps, following the curated links (steps without a link are placed after those that make their inputs):

Step 1. Conversion of uracil to dihydrouracil
Inputs: NADPH + Ura
Outputs: 5,6-Dihydrouracil + NADP+
Compartment: plastid stroma
Enzyme or catalyst: Ccrd_014156, dihydropyrimidine dehydrogenase (NADP+) activity (EC 1.3.1.2)
Where:
  Ura = uracil

Step 2. Conversion of dihydrouracil to ureidopropionate
Inputs: H2O + 5,6-Dihydrouracil
Outputs: UPROP
Compartment: cytosol
Enzyme or catalyst: Ccrd_006480, dihydropyrimidinase activity (EC 3.5.2.2)
Where:
  UPROP = N-carbamoyl-beta-alaninate
Next: step 3

Step 3. Formation of Beta-alanine from ureidopropionate
Inputs: H2O + UPROP
Outputs: NH3 + CO2 + b-Ala
Compartment: cytosol
Enzyme or catalyst: Ccrd_004557, beta-ureidopropionase activity (EC 3.5.1.6)
Where:
  b-Ala = beta-alanine zwitterion

Genes (3): Ccrd_004557, Ccrd_006480, Ccrd_014156

Name of the pathway: Beta-alanine biosynthesis III
Plant Reactome R-CCD-1119297; GO: beta-alanine biosynthetic process (GO:0019483)

Parent pathway: Amino acid biosynthesis